LPS lipid A biosynthesis in Salegentibacter salegens

Class: Bacterial outer membrane biogenesis. Proteins placed by automatic annotation (unreviewed entries).

Member: UDP-3-O-(3-hydroxymyristoyl)glucosamine N-acyltransferase (EC 2.3.1.191). Genes: lpxD (SAMN05878281_1879, A0A1M7LEP2)
  a UDP-3-O-[(3R)-3-hydroxyacyl]-alpha-D-glucosamine + a (3R)-hydroxyacyl-[ACP] = a UDP-2-N,3-O-bis[(3R)-3-hydroxyacyl]-alpha-D-glucosamine + holo-[ACP] + H(+) [RHEA:53836]
